Organism: Trochodendron aralioides
Source: MapMan bin assignment (PLAZA 5.0)

Genes assigned to this bin (2):
- TAR633G0051
- TAR633G1694

MapMan bin: Cell cycle organisation > mitosis and meiosis > chromatin condensation > condensin I/II complex > component CAP-E2/SMC2
Identifier: 13.3.1.1.2
Parent bin: Cell cycle organisation > mitosis and meiosis > chromatin condensation > condensin I/II complex
